One subsystem of EMBL GEMs Spirosoma luteum DSM 19990, a genome-scale metabolic model of Spirosoma luteum DSM 19990: 19 reactions and 22 genes.
The model file names no subsystems; reactions are grouped by the subsystem or pathway that their identifiers have in BiGG, VMH, KEGG or MetaCyc, so a group may be only a fragment of its pathway.

1. 3-deoxy-D-arabino-heptulosonate 7-phosphate synthetase, EC 2.5.1.54
   D-Erythrose 4-phosphate + H2O + Phosphoenolpyruvate -> 2-Dehydro-3-deoxy-D-arabino-heptonate 7-phosphate + Phosphate  (cytosol)
   Genes: WP_018617572.1

2. 3-dehydroquinate synthase, EC 4.2.3.4
   2-Dehydro-3-deoxy-D-arabino-heptonate 7-phosphate -> 3-Dehydroquinate + Phosphate  (cytosol)
   Genes: WP_018618355.1 or WP_018621386.1

3. 3-dehydroquinate dehydratase, irreversible, EC 4.2.1.10
   3-Dehydroquinate -> 3-Dehydroshikimate + H2O  (cytosol)
   Genes: WP_018621213.1

4. Shikimate dehydrogenase, EC 1.1.1.282
   3-Dehydroshikimate + H+ + NADPH <-> NADP+ + Shikimate  (cytosol)
   Genes: WP_018622530.1

5. Shikimate kinase, EC 2.7.1.71
   ATP + Shikimate -> ADP + H+ + Shikimate 5-phosphate  (cytosol)
   Genes: WP_018621678.1

6. 3-phosphoshikimate 1-carboxyvinyltransferase, EC 2.5.1.19
   Phosphoenolpyruvate + Shikimate 5-phosphate <-> 5-O-(1-Carboxyvinyl)-3-phosphoshikimate + Phosphate  (cytosol)
   Genes: WP_052635799.1

7. Chorismate synthase, EC 4.2.3.5
   5-O-(1-Carboxyvinyl)-3-phosphoshikimate -> Chorismate + Phosphate  (cytosol)
   Genes: WP_018617783.1

8. Anthranilate synthase, EC 4.1.3.27
   Chorismate + L-Glutamine -> Anthranilate + L-Glutamate + H+ + Pyruvate  (cytosol)
   Genes: WP_018618846.1 or WP_026260645.1 or (WP_018618846.1 and WP_018618847.1)

9. Anthranilate phosphoribosyltransferase, EC 2.4.2.18
   Anthranilate + 5-Phospho-alpha-D-ribose 1-diphosphate -> Diphosphate + N-(5-Phospho-D-ribosyl)anthranilate  (cytosol)
   Genes: WP_018618846.1 or WP_026260645.1

10. Phosphoribosylanthranilate isomerase (irreversible), EC 5.3.1.24
   N-(5-Phospho-D-ribosyl)anthranilate -> 1-(2-Carboxyphenylamino)-1-deoxy-D-ribulose 5-phosphate  (cytosol)
   Genes: WP_018618851.1 or WP_018621548.1

11. Indole-3-glycerol-phosphate synthase, EC 4.1.1.48
   1-(2-Carboxyphenylamino)-1-deoxy-D-ribulose 5-phosphate + H+ -> C'-(3-Indolyl)-glycerol 3-phosphate + CO2 + H2O  (cytosol)
   Genes: WP_018618849.1

12. Tryptophan synthase (indoleglycerol phosphate), EC 4.2.1.20
   C'-(3-Indolyl)-glycerol 3-phosphate + L-Serine -> Glyceraldehyde 3-phosphate + H2O + L-Tryptophan  (cytosol)
   Genes: WP_018618854.1 or (WP_018618853.1 and WP_018618854.1)

13. Tryptophan synthase (indoleglycerol phosphate), EC 4.2.1.20
   C'-(3-Indolyl)-glycerol 3-phosphate -> Glyceraldehyde 3-phosphate + Indole  (cytosol)
   Genes: WP_018618854.1

14. Tryptophan synthase (indole), EC 4.2.1.20
   Indole + L-Serine -> H2O + L-Tryptophan  (cytosol)
   Genes: WP_018618853.1

15. Phenylalanine transaminase, EC 2.6.1.9
   2-Oxoglutarate + L-Phenylalanine <-> L-Glutamate + Phenylpyruvate  (cytosol)
   Genes: WP_018618195.1 or WP_018619111.1 or WP_018619409.1 or WP_018621333.1

16. Tyrosine transaminase, EC 2.6.1.1, 2.6.1.5, 2.6.1.57
   2-Oxoglutarate + L-Tyrosine <-> 3-(4-Hydroxyphenyl)pyruvate + L-Glutamate  (cytosol)
   Genes: WP_018618195.1 or WP_018619111.1 or WP_018619409.1 or WP_018621333.1

17. Chorismate mutase, EC 5.4.99.5
   Chorismate -> Prephenate  (cytosol)
   Genes: WP_018619554.1

18. Prephenate dehydrogenase, EC 1.3.1.12
   NAD+ + Prephenate -> 3-(4-Hydroxyphenyl)pyruvate + CO2 + NADH  (cytosol)
   Genes: WP_018618194.1

19. Prephenate dehydratase, EC 4.2.1.91
   H+ + Prephenate -> CO2 + H2O + Phenylpyruvate  (cytosol)
   Genes: WP_018619554.1

Subsystem: Tyrosine, Tryptophan, and Phenylalanine Metabolism